FMN biosynthesis in Oryza rufipogon

Class: Cofactor biosynthesis. Proteins placed by automatic annotation (unreviewed entries).

Other members. Genes: ORUFI10G05600 (A0A0E0QXD5), ORUFI10G13210 (A0A0E0R044)
